Organism: Streptomyces ficellus. Proteins placed by automatic annotation (unreviewed entries).

Sub-pathway: D-ribose 5-phosphate from beta-D-ribopyranose
Step 2 of 2: ribokinase (EC 2.7.1.15). Genes: rbsK (EIZ62_24960, A0A6I6FDK3)
  D-ribose + ATP = D-ribose 5-phosphate + ADP + H(+) [RHEA:13697]

Pathway: D-ribose degradation (carbohydrate metabolism) in Streptomyces ficellus.
